Organism: Homo sapiens

Components:
- CAVIN1 (Caveolae-associated protein 1, UniProt Q6NZI2)
- CAVIN3 (Caveolae-associated protein 3, UniProt Q969G5)
- TRPM7 (Transient receptor potential cation channel subfamily M member 7, UniProt Q96QT4)
- TMEM147 (BOS complex subunit TMEM147, UniProt Q9BVK8)
- MRFAP1 (MORF4 family-associated protein 1, UniProt Q9Y605)

hu.MAP: huMAP3_08652.1
Evidence: machine learning method evidence used in automatic assertion (ECO:0008004)

Complex: Predicted complex CAVIN1-CAVIN3-MRFAP1-TMEM147 and others
Complex Portal accession: CPX-15607